# Enzyme classification > EC_1 oxidoreductases > EC_1.10 oxidoreductase acting on diphenol or related substance as donor

Organism: Trochodendron aralioides
Source: MapMan bin assignment (PLAZA 5.0)

Genes assigned to this bin (45):
TAR052G0001, TAR245G0004, TAR245G0007, TAR362G1048, TAR369G0938, TAR375G0522, TAR376G0896, TAR376G1114, TAR381G0666, TAR381G0886, TAR622G0259, TAR622G0413, TAR623G0064, TAR623G0982, TAR623G1124, TAR623G1377, TAR624G0681, TAR625G0048, TAR625G0126, TAR625G0487, TAR625G0512, TAR625G0619, TAR625G1080, TAR625G1230, TAR625G1236,
TAR625G1401, TAR625G1448, TAR628G0797, TAR628G0993, TAR628G1144, TAR628G1434, TAR628G1680, TAR629G2129, TAR629G2401, TAR629G3199, TAR633G0172, TAR633G0373, TAR633G0663, TAR633G0824, TAR633G1030, TAR633G2559, TAR633G2700, TAR636G1045, TAR636G2719, TAR636G3067

Identifier: 50.1.10
Parent bin: Enzyme classification > EC_1 oxidoreductases
